Organism: Caenorhabditis elegans

Inferred computationally, by protein orthology, from the curated human pathway; names of forms and residue numbers follow that pathway's proteins.

Steps:

Step 1. Addition of GlcNAc to the glycan on the A arm
Equation: (GlcNAc)2 (Man)5 (Asn)1 + UDP-GlcNAc -> (GlcNAc)3 (Man)5 (Asn)1 + UDP
Takes place in: Golgi lumen
Catalyst: MGAT1 (gly-13) [endoplasmic reticulum-Golgi intermediate compartment membrane], alpha-1,3-mannosylglycoprotein 2-beta-N-acetylglucosaminyltransferase activity (EC 2.4.1.101)
Where:
  (GlcNAc)2 (Man)5 (Asn)1 = N-{alpha-Man-(1->3)-[alpha-Man-(1->3)-[alpha-Man-(1->6)]-alpha-Man-(1->6)]-beta-Man-(1->4)-beta-GlcNAc-(1->4)-beta-GlcNac}-L-Asn residue
  UDP-GlcNAc = UDP-N-acetyl-alpha-D-glucosamine(2-)
  (GlcNAc)3 (Man)5 (Asn)1 = N(4)-{beta-D-GlcNAc-(1->2)-alpha-D-Man-(1->3)-[alpha-D-Man-(1->3)-[alpha-D-Man-(1->6)]-alpha-D-Man-(1->6)]-beta-D-Man-(1->4)-beta-D-GlcNAc-(1->4)-beta-D-GlcNAc}-Asn residue
References, PMID: 1702225, 1827260
Follows, from another pathway: Progressive trimming of alpha-1,2-linked mannose residues from Man9GlcNAc2 to produce Man5GlcNAc2; Progressive trimming of alpha-1,2-linked mannose residues from Man8GlcNAc2 to produce Man5GlcNAc2; Progressive trimming of alpha-1,2-linked mannose residues from Man7GlcNAc2 to produce Man5GlcNAc2

Participating genes (sub-pathways included) (3): gly-13, mans-1, mans-2

These steps make up the pathway: N-glycan trimming and elongation in the cis-Golgi
Reactome R-CEL-964739

Parent pathway: Transport to the Golgi and subsequent modification
Contains the pathways:
- Progressive trimming of alpha-1,2-linked mannose residues from Man9/8/7GlcNAc2 to produce Man5GlcNAc2

References, PMID: 11421343